Selenocysteinyl-tRNA(Sec) biosynthesis in Xylaria hypoxylon

Class: Aminoacyl-tRNA biosynthesis. Proteins placed by automatic annotation (unreviewed entries).

Other members. Genes: E0Z10_g8989 (A0A4Z0Y9X5)
